G._dulcis_model (Drrachelmoore/Gloeocapsopsis_dulcis-GEM): staphyloxanthin biosynthesis
Organism: Gloeocapsopsis dulcis
3 reactions.
The model file names no subsystems; reactions are grouped by the subsystem or pathway that their identifiers have in BiGG, VMH, KEGG or MetaCyc, so a group may be only a fragment of its pathway.

1. 4,4'-diapophytoene:FAD oxidoreductase, EC 1.3.8.2
   FAD + Dehydrosqualene ⇌ FADH2 + (6E,8E,10E,12E,14E,18E)-2,6,10,15,19,23-hexamethyltetracosa-2,6,8,10,12,14,18,22-octaene  (cytosol)

2. 4,4'-diapophytoene:FAD oxidoreductase, EC 1.3.8.2
   FAD + (6E,8E,10E,12E,14E,18E)-2,6,10,15,19,23-hexamethyltetracosa-2,6,8,10,12,14,18,22-octaene ⇌ FADH2 + (6E,8E,10E,12E,14E,16E,18E)-2,6,10,15,19,23-hexamethyltetracosa-2,6,8,10,12,14,16,18,22-nonaene  (cytosol)

3. 4,4'-diapophytoene:FAD oxidoreductase, EC 1.3.8.2
   FAD + (6E,8E,10E,12E,14E,16E,18E)-2,6,10,15,19,23-hexamethyltetracosa-2,6,8,10,12,14,16,18,22-nonaene ⇌ FADH2 + 4,4'-Diaponeurosporene  (cytosol)